One subsystem of EMBL GEMs Photobacterium sanctipauli A 394, a genome-scale metabolic model of Photobacterium sanctipauli A 394: 11 reactions and 14 genes.
The model file names no subsystems; reactions are grouped by the subsystem or pathway that their identifiers have in BiGG, VMH, KEGG or MetaCyc, so a group may be only a fragment of its pathway.

1. Alanine glyoxylate aminotransferase  irreversible, EC 2.6.1.44
   L-Alanine + Glyoxylate <-> Glycine + Pyruvate  (cytosol)
   Genes: WP_036817615.1

2. Glycine hydroxymethyltransferase, reversible, EC 2.1.2.1
   L-Serine + 5,6,7,8-Tetrahydrofolate <-> Glycine + H2O + 5,10-Methylenetetrahydrofolate  (cytosol)
   Genes: WP_036818450.1 or WP_036818682.1

3. Glycine C-acetyltransferase, EC 2.3.1.37
   Acetyl-CoA + Glycine <-> L-2-Amino-3-oxobutanoate + CoA  (cytosol)
   Genes: WP_036821515.1

4. D-serine dehydrogenase
   NADP+ + D-Serine <-> 2-Aminomalonate semialdehyde + H+ + NADPH  (cytosol)
   Genes: WP_036817473.1

5. L-serine dehydrogenase, EC 1.1.1.276
   NADP+ + L-Serine <-> 2-Aminomalonate semialdehyde + H+ + NADPH  (cytosol)
   Genes: WP_036817473.1 or WP_036819022.1

6. Glycerate kinase, EC 2.7.1.31
   ATP + (R)-Glycerate -> D-Glycerate 2-phosphate + ADP + H+  (cytosol)
   Genes: WP_036832802.1

7. Phosphoglycerate dehydrogenase, EC 1.1.1.95
   3-Phospho-D-glycerate + NAD+ -> 3-Phosphohydroxypyruvate + H+ + NADH  (cytosol)
   Genes: WP_081878974.1

8. Phosphoserine transaminase, EC 2.6.1.52
   3-Phosphohydroxypyruvate + L-Glutamate -> 2-Oxoglutarate + O-Phospho-L-serine  (cytosol)
   Genes: WP_036832687.1

9. Phosphoserine phosphatase (L-serine), EC 3.1.3.3
   H2O + O-Phospho-L-serine -> Phosphate + L-Serine  (cytosol)
   Genes: WP_036820152.1

10. L-serine deaminase, EC 4.3.1.19
   L-Serine -> Ammonium + Pyruvate  (cytosol)
   Genes: WP_036818733.1 or WP_036821565.1 or WP_081879069.1

11. L-threonine dehydrogenase, EC 1.1.1.103
   NAD+ + L-Threonine -> L-2-Amino-3-oxobutanoate + H+ + NADH  (cytosol)
   Genes: WP_036821520.1

Genes: WP_036817615.1, WP_036817473.1, WP_036818450.1, WP_036818682.1, WP_036821515.1, WP_036832802.1, WP_036819022.1, WP_081878974.1, WP_036832687.1, WP_036820152.1, WP_036818733.1, WP_036821565.1, WP_081879069.1, WP_036821520.1

Subsystem: Glycine and Serine Metabolism